Organism: Kutzneria viridogrisea DSM 43870. Proteins placed by automatic annotation (unreviewed entries).

Sub-pathway: CoA from (R)-pantothenate
Step 1 of 5: pantothenate kinase (EC 2.7.1.33). Genes: coaX (KALB_373, W5VZ69), coaA (KALB_207, W5W5W1)
  (R)-pantothenate + ATP = (R)-4'-phosphopantothenate + ADP + H(+) [RHEA:16373]
Step 3 of 5: phosphopantothenoylcysteine decarboxylase (EC 4.1.1.36); phosphopantothenate--cysteine ligase (CTP) (EC 6.3.2.5). Genes: coaBC (KALB_2762, W5W5X1)
  N-[(R)-4-phosphopantothenoyl]-L-cysteine + H(+) = (R)-4'-phosphopantetheine + CO2 [RHEA:16793]
  (R)-4'-phosphopantothenate + L-cysteine + CTP = N-[(R)-4-phosphopantothenoyl]-L-cysteine + CMP + diphosphate + H(+) [RHEA:19397]
Step 4 of 5: pantetheine-phosphate adenylyltransferase (EC 2.7.7.3). Genes: coaD (KALB_5649, W5WEI1), coaD (KALB_7359, W5WJH9)
  (R)-4'-phosphopantetheine + ATP + H(+) = 3'-dephospho-CoA + diphosphate [RHEA:19801]
Step 5 of 5: dephospho-CoA kinase (EC 2.7.1.24). Genes: coaE (KALB_2620, W5W422)
  3'-dephospho-CoA + ATP = ADP + CoA + H(+) [RHEA:18245]

Pathway: coenzyme A biosynthesis (cofactor biosynthesis) in Kutzneria viridogrisea DSM 43870.
